A KEGG organism pathway
Organism: Neoarius graeffei (lesser salmon catfish) (Eukaryotes > Animals > Fishes > Siluriformes)
Projected from a reference pathway through KEGG orthologs, so not all of it need apply to this organism.

Reaction sequence 1:
(1) D-Mannose => D-Mannose 6-phosphate. ATP + D-Mannose <=> ADP + D-Mannose 6-phosphate (R01326, EC 2.7.1.1). Catalysed by hexokinase: hk2 (132872596), hk1 (132889624), hkdc1 (132889625).
(2) D-Mannose 6-phosphate <=> D-Mannose 1-phosphate (R01818, EC 5.4.2.8). Catalysed by phosphomannomutase: pmm2 (132866028), pmm1 (132870634).
(3) D-Mannose 1-phosphate => GDP-mannose. GTP + D-Mannose 1-phosphate <=> Diphosphate + GDP-mannose (R00885, EC 2.7.7.13). Catalysed by mannose-1-phosphate guanylyltransferase: gmppb (132874513), gmppab (132884918), gmppaa (132892068).

Reaction sequence 2:
(1) GDP-mannose => GDP-4-dehydro-6-deoxy-D-mannose. GDP-mannose <=> GDP-4-dehydro-6-deoxy-D-mannose + H2O (R00888, EC 4.2.1.47). Catalysed by GDPmannose 4,6-dehydratase: gmds (132883794).
(2) GDP-4-dehydro-6-deoxy-D-mannose => GDP-L-fucose. GDP-L-fucose + NADP+ <=> GDP-4-dehydro-6-deoxy-D-mannose + NADPH + H+ (R05692, EC 1.1.1.271). Catalysed by GDP-L-fucose synthase: 132881510.

Further reactions:
- D-Fructose 6-phosphate <=> D-Mannose 6-phosphate. D-Mannose 6-phosphate <=> D-Fructose 6-phosphate (R00772, EC 5.3.1.8). Catalysed by mannose-6-phosphate isomerase: mpi (132881728).
- D-Fructose => D-Fructose 6-phosphate. ATP + D-Fructose <=> ADP + D-Fructose 6-phosphate (R00760, EC 2.7.1.1). Catalysed by hexokinase: hk2, hk1, hkdc1.
- D-Fructose 6-phosphate => D-Fructose 1,6-bisphosphate. ATP + D-Fructose 6-phosphate <=> ADP + D-Fructose 1,6-bisphosphate (R00756, EC 2.7.1.11). Catalysed by 6-phosphofructokinase 1: pfkmb (132885525), pfkpa (132887122), pfkla (132892028), pfkma (132897100), pfklb (132899271).
- D-Fructose 1,6-bisphosphate => D-Fructose 6-phosphate. D-Fructose 1,6-bisphosphate + H2O <=> D-Fructose 6-phosphate + Orthophosphate (R00762, EC 3.1.3.11). Catalysed by fructose-1,6-bisphosphatase I: 132872162, fbp1a (132872409), fbp2 (132872922).
- D-Fructose 1,6-bisphosphate <=> D-Glyceraldehyde 3-phosphate. D-Fructose 1,6-bisphosphate <=> Glycerone phosphate + D-Glyceraldehyde 3-phosphate (R01068, EC 4.1.2.13). Catalysed by fructose-bisphosphate aldolase, class I: aldoca (132864599), aldob (132890479), aldocb (132895641), aldoab (132898052).
- D-Glyceraldehyde 3-phosphate <=> Glycerone phosphate (R01015, EC 5.3.1.1). Catalysed by triosephosphate isomerase (TIM): tpi1b (132886677).
- beta-D-Fructose 2,6-bisphosphate => D-Fructose 6-phosphate. beta-D-Fructose 2,6-bisphosphate + H2O <=> D-Fructose 6-phosphate + Orthophosphate (R00763, EC 3.1.3.46). Catalysed by 6-phosphofructo-2-kinase / fructose-2,6-biphosphatase 3: pfkfb3 (132869673); fructose-2,6-bisphosphatase: tigarb (132869584), tigara (132890955); 6-phosphofructo-2-kinase / fructose-2,6-biphosphatase 1: 132896383, pfkfb1 (132896542); 6-phosphofructo-2-kinase / fructose-2,6-biphosphatase 2: pfkfb2b (132874137), pfkfb2a (132896703); 6-phosphofructo-2-kinase / fructose-2,6-biphosphatase 4: pfkfb4a (132874304), pfkfb4b (132885530).
- D-Fructose => D-Fructose 1-phosphate. ATP + D-Fructose <=> ADP + D-Fructose 1-phosphate (R00866, EC 2.7.1.3). Catalysed by ketohexokinase: 132893829, 132894243, 132894245, 132894249.
- D-Fructose 1-phosphate <=> Glycerone phosphate + D-Glyceraldehyde (R02568, EC 4.1.2.13). Catalysed by fructose-bisphosphate aldolase, class I: aldoca, aldob, aldocb, aldoab.
- D-Glyceraldehyde => D-Glyceraldehyde 3-phosphate. ATP + D-Glyceraldehyde <=> ADP + D-Glyceraldehyde 3-phosphate (R01059, EC 2.7.1.28). Catalysed by triose/dihydroxyacetone kinase / FAD-AMP lyase (cyclizing): tkfc (132872461).
- beta-D-Fructose 2,6-bisphosphate => beta-D-Fructose 6-phosphate. beta-D-Fructose 2,6-bisphosphate + H2O <=> beta-D-Fructose 6-phosphate + Orthophosphate (R02731, EC 3.1.3.46). Catalysed by 6-phosphofructo-2-kinase / fructose-2,6-biphosphatase 3: pfkfb3; fructose-2,6-bisphosphatase: tigarb, tigara.
- D-Sorbitol <=> D-Fructose. D-Sorbitol + NAD+ <=> D-Fructose + NADH + H+ (R00875, EC 1.1.1.14). Catalysed by L-iditol 2-dehydrogenase: 132875005, sord (132875161).
- D-Sorbitol <=> alpha-D-Glucose. D-Sorbitol + NADP+ <=> alpha-D-Glucose + NADPH + H+ (R01787, EC 1.1.1.21). Catalysed by aldehyde reductase: akr1b1.2 (132869934).
- alpha-D-Glucose <=> D-Fructose (R00878, EC 5.3.1.5). Catalysed by xylose isomerase: 132867360.
- L-Fucose => L-Fucose 1-phosphate. ATP + L-Fucose <=> ADP + L-Fucose 1-phosphate (R03161, EC 2.7.1.52). Catalysed by fucokinase: 132881651.
- L-Fucose 1-phosphate <=> GDP-L-fucose. GTP + L-Fucose 1-phosphate <=> Diphosphate + GDP-L-fucose (R01951, EC 2.7.7.30). Catalysed by fucose-1-phosphate guanylyltransferase: fpgt (132893491).
- L-Fucose => L-Fucono-1,5-lactone. L-Fucose + NAD+ <=> L-Fucono-1,5-lactone + NADH + H+ (R08926, EC 1.1.1.122). Catalysed by D-threo-aldose 1-dehydrogenase: hsd17b14 (132868928).
- L-Fuconate => 2-Dehydro-3-deoxy-L-fuconate. L-Fuconate <=> 2-Dehydro-3-deoxy-L-fuconate + H2O (R03688, EC 4.2.1.68). Catalysed by L-fuconate dehydratase: enosf1 (132893719).
- alpha-L-Fucopyranose <=> beta-L-Fucopyranose (R10764, EC 5.1.3.29). Catalysed by L-fucose mutarotase: fuom (132889533).

This pathway is Fructose and mannose metabolism - Neoarius graeffei (lesser salmon catfish).
KEGG pathway ngra00051
Class: Metabolism > Carbohydrate metabolism

Modules complete in this genome:
- GDP-L-Fuc biosynthesis, GDP-Man => GDP-L-Fuc (M01016)
- GDP-Man biosynthesis, Man => GDP-Man (M01015)
- GDP-Man biosynthesis, Fru-6P => GDP-Man (M01000)
